Organism: Carpinus fangiana
Source: MapMan bin assignment (PLAZA 5.0)

Genes assigned to this bin (3):
- Cfa020618
- Cfa002466
- Cfa000874

MapMan bin: DNA damage response > homologous recombination repair (HR) > BRCA1-BARD1 DNA-damage response heterodimer > component BRCA1/BARD1
Identifier: 14.3.1.1
Parent bin: DNA damage response > homologous recombination repair (HR) > BRCA1-BARD1 DNA-damage response heterodimer
